D-Amino acid metabolism - Salicibibacter halophilus
KEGG pathway sale00470
Organism: Salicibibacter halophilus (Prokaryotes > Bacteria > Bacilli > Salicibibacter)
Projected from a reference pathway through KEGG orthologs, so not all of it need apply to this organism.
Class: Metabolism > Metabolism of other amino acids

Reactions
  D-Ornithine <=> 5-Amino-2-oxopentanoic acid. D-Ornithine + 2-Oxo acid <=> 5-Amino-2-oxopentanoic acid + D-Amino acid (R02459, EC 2.6.1.21). Catalysed by D-alanine transaminase: dat (EPH95_00570).
  D-Arginine <=> 5-Guanidino-2-oxopentanoate. D-Arginine + 2-Oxo acid <=> 5-Guanidino-2-oxopentanoate + D-Amino acid (R02924, EC 2.6.1.21). Catalysed by D-alanine transaminase: dat.
  L-Alanine <=> D-Alanine (R00401, EC 5.1.1.1). Catalysed by alanine racemase: alr (EPH95_15750).
  D-Alanine <=> Pyruvate. D-Alanine + 2-Oxoglutarate <=> Pyruvate + D-Glutamate (R01148, EC 2.6.1.21). Catalysed by D-alanine transaminase: dat.
  D-Alanine => D-Alanyl-D-alanine. ATP + 2 D-Alanine <=> ADP + Orthophosphate + D-Alanyl-D-alanine (R01150, EC 6.3.2.4). Catalysed by D-alanine-D-alanine ligase: EPH95_14640.
  D-Alanine <=> Pyruvate. D-Amino acid + Pyruvate <=> 2-Oxo acid + D-Alanine (R01344, EC 2.6.1.21). Catalysed by D-alanine transaminase: dat.
  L-Aspartate <=> D-Aspartate (R00491, EC 5.1.1.13). Catalysed by aspartate racemase: EPH95_14065.
  D-Glutamine => D-Glutamate. D-Glutamine + H2O <=> D-Glutamate + Ammonia (R01579, EC 3.5.1.2). Catalysed by glutaminase: glsA (EPH95_05140); phosphoribosylformylglycinamidine synthase subunit PurQ / glutaminase: purQ (EPH95_16815).
  D-Glutamate => UDP-N-acetylmuramoyl-L-alanyl-D-glutamate. ATP + UDP-N-acetylmuramoyl-L-alanine + D-Glutamate <=> ADP + Orthophosphate + UDP-N-acetylmuramoyl-L-alanyl-D-glutamate (R02783, EC 6.3.2.9). Catalysed by UDP-N-acetylmuramoylalanine--D-glutamate ligase: EPH95_04935.
  L-Glutamate <=> D-Glutamate (R00260, EC 5.1.1.3). Catalysed by glutamate racemase: racE (EPH95_07650).
  D-Serine <=> Pyruvate. D-Serine <=> Pyruvate + Ammonia (R00221, EC 4.3.1.18). Catalysed by D-serine dehydratase: EPH95_02065, EPH95_07835.
  D-Phenylalanine <=> Phenylpyruvate. D-Phenylalanine + 2-Oxoglutarate <=> Phenylpyruvate + D-Glutamate (R01582, EC 2.6.1.21). Catalysed by D-alanine transaminase: dat.
  LL-2,6-Diaminoheptanedioate <=> meso-2,6-Diaminoheptanedioate (R02735, EC 5.1.1.7). Catalysed by diaminopimelate epimerase: EPH95_09045.
  meso-2,6-Diaminoheptanedioate => L-Lysine. meso-2,6-Diaminoheptanedioate <=> L-Lysine + CO2 (R00451, EC 4.1.1.20). Catalysed by diaminopimelate decarboxylase: lysA (EPH95_00900).
  D-Lysine => 6-Amino-2-oxohexanoate. D-Lysine + 2-Oxo acid <=> 6-Amino-2-oxohexanoate + D-Amino acid (R02851, EC 2.6.1.21). Catalysed by D-alanine transaminase: dat.
